Mannose type O-glycan biosynthesis - Conger conger (European conger)
KEGG pathway ccog00515
Organism: Conger conger (European conger) (Eukaryotes > Animals > Fishes > other Teleostei)
Projected from a reference pathway through KEGG orthologs, so not all of it need apply to this organism.
Class: Metabolism > Glycan biosynthesis and metabolism

O-glycan biosynthesis, mannose type (core M3) (module M00872, complete in this genome)
1. Dolichyl phosphate D-mannose + [Protein]-L-serine => (Man)1 (Ser/Thr)1. Dolichyl phosphate D-mannose + [Protein]-L-serine <=> Dolichyl phosphate + G13027 (R07620, EC 2.4.1.109). Catalysed by dolichyl-phosphate-mannose-protein mannosyltransferase: pomt2 (133133211), pomt1 (133140581).
2. (Man)1 (Ser/Thr)1 => (GlcNAc)1 (Man)1 (Ser/Thr)1. UDP-N-acetyl-D-glucosamine + G13027 <=> UDP + G13087 (R11407, EC 2.4.1.312). Catalysed by protein O-mannose beta-1,4-N-acetylglucosaminyltransferase: pomgnt2 (133132099).
3. (GlcNAc)1 (Man)1 (Ser/Thr)1 => O-mannose core M3. G13087 + UDP-N-acetyl-D-galactosamine <=> O-mannose core M3 + UDP (R12292, EC 2.4.1.313). Catalysed by beta-1,3-N-acetylgalactosaminyltransferase 2: b3galnt2 (133118407).
4. O-mannose core M3 => Phospho-core M3. O-mannose core M3 + ATP <=> Phospho-core M3 + ADP (R12293, EC 2.7.1.183). Catalysed by glycoprotein-mannosyl O6-kinase: pomk (133131085).
5. New starting compound: CTP + D-Ribitol 5-phosphate => CDP-ribitol. CTP + D-Ribitol 5-phosphate <=> Diphosphate + CDP-ribitol (R02921, EC 2.7.7.40). Catalysed by D-ribitol-5-phosphate cytidylyltransferase: crppa (133140422).
6. CDP-ribitol + Phospho-core M3 => (GalNAc)1 (GlcNAc)1 (Man)1 (Rib-ol)1 (P)2 (Ser/Thr)1. Phospho-core M3 + CDP-ribitol <=> G13093 + CMP (R12294, EC 2.7.8.-). Catalysed by fukutin: fktn (133141701).
7. (GalNAc)1 (GlcNAc)1 (Man)1 (Rib-ol)1 (P)2 (Ser/Thr)1 => (GalNAc)1 (GlcNAc)1 (Man)1 (Rib-ol)2 (P)3 (Ser/Thr)1. G13093 + CDP-ribitol <=> G13094 + CMP (R12295, EC 2.7.8.-). Catalysed by fukutin-related protein: fkrp (133108292).
8. (GalNAc)1 (GlcNAc)1 (Man)1 (Rib-ol)2 (P)3 (Ser/Thr)1 => (GalNAc)1 (GlcNAc)1 (Man)1 (Rib-ol)2 (Xyl)1 (P)3 (Ser/Thr)1. UDP-D-xylose + G13094 <=> UDP + G13095 (R12244, EC 2.4.2.61). Catalysed by alpha-dystroglycan beta1,4-xylosyltransferase: rxylt1 (133135072).
9. (GalNAc)1 (GlcNAc)1 (Man)1 (Rib-ol)2 (Xyl)1 (P)3 (Ser/Thr)1 => (GalNAc)1 (GlcA)1 (GlcNAc)1 (Man)1 (Rib-ol)2 (Xyl)1 (P)3 (Ser/Thr)1. G13095 + UDP-D-glucuronate <=> G13096 + UDP (R12296, EC 2.4.1.-). Catalysed by beta-1,4-glucuronyltransferase 1: b4gat1 (133124281).
10. (GalNAc)1 (GlcA)1 (GlcNAc)1 (Man)1 (Rib-ol)2 (Xyl)1 (P)3 (Ser/Thr)1 => (GalNAc)1 (GlcA)1 (GlcNAc)1 (Man)1 (Rib-ol)2 (Xyl)2 (P)3 (Ser/Thr)1. G13096 + UDP-D-xylose <=> G13097 + UDP (R12297, EC 2.4.2.-). Catalysed by glycosyltransferase-like protein LARGE: large1 (133119038), large2 (133130792), 133134551.
11. (GalNAc)1 (GlcA)1 (GlcNAc)1 (Man)1 (Rib-ol)2 (Xyl)2 (P)3 (Ser/Thr)1 => (GalNAc)1 (GlcA)2 (GlcNAc)1 (Man)1 (Rib-ol)2 (Xyl)2 (P)3 (Ser/Thr)1. G13097 + UDP-D-glucuronate <=> G13098 + UDP (R12298, EC 2.4.1.-). Catalysed by glycosyltransferase-like protein LARGE: large1, large2, 133134551.

Further reactions
  (Man)1 (Ser/Thr)1 => (GlcNAc)1 (Man)1 (Ser/Thr)1. UDP-N-acetyl-D-glucosamine + G13027 <=> UDP + G13026 (R07619, EC 2.4.1.-). Catalysed by beta-1,2-N-acetylglucosaminyltransferase: pomgnt1 (133126466).
  (GlcNAc)1 (Man)1 (Ser/Thr)1 => (GlcNAc)2 (Man)1 (Ser/Thr)1. UDP-N-acetyl-D-glucosamine + G13026 <=> UDP + G13028 (R07621, EC 2.4.1.-). Catalysed by mannosyl alpha-1,6-glycoprotein beta-1,6-N-acetyl-glucosaminyltransferase, isozyme B: mgat5b (133122919).

Other genes on the map
  133108403: galactosylgalactosylxylosylprotein 3-beta-glucuronosyltransferase 1 [K00735; EC 2.4.1.135]
  b3gat1b (133132139): galactosylgalactosylxylosylprotein 3-beta-glucuronosyltransferase 1 [K00735; EC 2.4.1.135]
  st3gal3a (133126322): N-acetyllactosaminide alpha-2,3-sialyltransferase (sialyltransferase 6) [K00781; EC 2.4.3.6]
  st3gal3b (133128087): N-acetyllactosaminide alpha-2,3-sialyltransferase (sialyltransferase 6) [K00781; EC 2.4.3.6]
  133130289: beta-1,4-galactosyltransferase 1 [K07966; EC 2.4.1.22, 2.4.1.90, 2.4.1.38, 2.4.1.-]
  b4galt1l (133135320): beta-1,4-galactosyltransferase 1 [K07966; EC 2.4.1.22, 2.4.1.90, 2.4.1.38, 2.4.1.-]
  b4galt2 (133129269): beta-1,4-galactosyltransferase 2 [K07967; EC 2.4.1.22, 2.4.1.90, 2.4.1.38, 2.4.1.-]
  b4galt3 (133110220): beta-1,4-galactosyltransferase 3 [K07968; EC 2.4.1.90, 2.4.1.38, 2.4.1.-]
  si:dkey-199f5.8 (133128137): beta-1,4-galactosyltransferase 3 [K07968; EC 2.4.1.90, 2.4.1.38, 2.4.1.-]
  133138717: beta-1,4-galactosyltransferase 3 [K07968; EC 2.4.1.90, 2.4.1.38, 2.4.1.-]
  chst10 (133123161): carbohydrate 3-sulfotransferase 10 [K09674; EC 2.8.2.-]
  b3gat2 (133118247): galactosylgalactosylxylosylprotein 3-beta-glucuronosyltransferase 2 [K10157; EC 2.4.1.135]
  133119173: galactosylgalactosylxylosylprotein 3-beta-glucuronosyltransferase 2 [K10157; EC 2.4.1.135]

Modules complete in this genome
  O-glycan biosynthesis, mannose type (core M3) (M00872)
